Organism: Salipiger abyssi. Proteins placed by automatic annotation (unreviewed entries).

Member: ethanolamine ammonia-lyase (EC 4.3.1.7). Genes: eutB (Ga0080574_TMP5047, A0A1P8V115), eutC (Ga0080574_TMP5046, A0A1P8V130)
  ethanolamine = acetaldehyde + NH4(+) [RHEA:15313]

Pathway: ethanolamine degradation (amine and polyamine degradation) in Salipiger abyssi.
